# Nutrient uptake > phosphorus assimilation > phosphate uptake

Organism: Medicago truncatula
Source: MapMan bin assignment (PLAZA 5.0)

Nutrient uptake > phosphorus assimilation > phosphate uptake > phosphate transporter (PHT1) (13):
Medtr1g028600, Medtr1g043200, Medtr1g043220, Medtr1g043290, Medtr1g069930, Medtr1g069935, Medtr1g074930, Medtr1g074940, Medtr3g082700, Medtr4g083960, Medtr5g068140, Medtr7g096870, Medtr7g096880

Nutrient uptake > phosphorus assimilation > phosphate uptake > phosphate transporter (PHO1) (10):
- Medtr1g041695
- Medtr1g075640
- Medtr2g045780
- Medtr5g042150
- Medtr6g034015
- Medtr7g011280
- Medtr7g011310
- Medtr7g011330
- Medtr7g011350
- Medtr8g069955

Nutrient uptake > phosphorus assimilation > phosphate uptake > phosphate transporter trafficking factor (PHF1) (1):
Medtr1g090873

Identifier: 25.3.2
Parent bin: Nutrient uptake > phosphorus assimilation
Child terms with annotated genes: Nutrient uptake > phosphorus assimilation > phosphate uptake > phosphate transporter (PHT1) (13); Nutrient uptake > phosphorus assimilation > phosphate uptake > phosphate transporter (PHO1) (10); Nutrient uptake > phosphorus assimilation > phosphate uptake > phosphate transporter trafficking factor (PHF1) (1)
